MapMan bin: Protein modification > glycosylation > N-linked glycosylation > dolichol-phosphate biosynthesis > polyprenol reductase (PPRD)
Species: Solanum lycopersicum
Database: MapMan bin assignment (PLAZA 5.0)
Identifier: 18.1.1.1.1
Parent bin: Protein modification > glycosylation > N-linked glycosylation > dolichol-phosphate biosynthesis

Genes assigned to this bin (1):
- Solyc01g110460.4
